Gut microbiome atlas model msp_1786: Lysine degradation
Organism: unclassified Leptotrichia (metagenomic species pangenome msp_1786)
3 reactions.
The model file names no subsystems; reactions are grouped by the subsystem or pathway that their identifiers have in BiGG, VMH, KEGG or MetaCyc, so a group may be only a fragment of its pathway.

reaction | equation | compartment | EC | gene rule | PMID
rxn00322: L-Lysine carboxy-lyase | L-Lysine + H+ => CO2 + Cadaverine | cytosol | 4.1.1.18 | - | -
rxn00868: Butanoyl-CoA:(acceptor) 2,3-oxidoreductase | NADH + H+ + Crotonyl-CoA => NAD + Butyryl-CoA | cytosol | 1.3.1.44, 1.3.99.2 | - | -
rxn02351: 5,10-Methylenetetrahydrofolate:glycine hydroxymethyltransferase | Glycine + 4-Trimethylammoniobutanal <=> 3-Hydroxy-N6,N6,N6-trimethyl-L-lysine | cytosol | 2.1.2.1, 4.1.2.- | - | -